PDE11A: predicted functional interactions
Reactome functional interaction network. Organism: Homo sapiens.

- PDE11A has a predicted functional interaction (classifier score) with PDE10A (0.88).